Organism: Malacoplasma iowae DK-CPA. Proteins placed by automatic annotation (unreviewed entries).

Sub-pathway: protein N(6)-(lipoyl)lysine from lipoate
Step 1 of 2: lipoate--protein ligase (EC 6.3.1.20). Genes: lplA (P271_734, A0A084U4I4)
  L-lysyl-[lipoyl-carrier protein] + (R)-lipoate + ATP = N(6)-[(R)-lipoyl]-L-lysyl-[lipoyl-carrier protein] + AMP + diphosphate + H(+) [RHEA:49288]

Pathway: protein lipoylation via exogenous pathway (protein modification) in Malacoplasma iowae DK-CPA.
